MapMan bin: Cell cycle organisation > organelle division
Species: Selaginella moellendorffii
Database: MapMan bin assignment (PLAZA 5.0)
Identifier: 13.6
Parent bin: Cell cycle organisation
Child terms with annotated genes: Cell cycle organisation > organelle division > plastid division (26); Cell cycle organisation > organelle division > mitochondrion and peroxisome division (9)

Cell cycle organisation > organelle division > plastid division (26):
- SMO116G0264
- SMO118G0404
- SMO141G0150
- SMO146G0042
- SMO146G0247
- SMO147G0132
- SMO147G0152
- SMO169G0059
- SMO228G0083
- SMO239G0146
- SMO259G0034
- SMO271G0107
- SMO271G0182
- SMO275G0044
- SMO276G0054
- SMO308G0041
- SMO343G0016
- SMO347G0131
- SMO351G0447
- SMO351G0642
- SMO356G0307
- SMO356G0701
- SMO361G0364
- SMO364G0223
- SMO367G0034
- SMO367G0387

Cell cycle organisation > organelle division > mitochondrion and peroxisome division (9):
SMO367G0712, SMO137G0166, SMO196G0287, SMO367G0120, SMO271G0112, SMO357G0020, SMO358G0282, SMO142G0037, SMO203G0006
